Trpv5
Organism: Mus musculus (translated from human by orthology)
Evidence: text mining, prediction, high-throughput screens or automatic expansion of pathway diagrams; not curated as such by hand
Identifier: P69744
Protein name: Transient receptor potential cation channel subfamily V member 5

Text-mined or predicted regulation:
- Transcription factors without a cited paper, each regulates transcription of Trpv5: Ctcf, E2f4, Egr1, Foxa1 [PAZAR, DoRothEA confidence D]